IMP biosynthesis via salvage pathway in Mucilaginibacter corticis

Class: Purine metabolism. Proteins placed by automatic annotation (unreviewed entries).

Sub-pathway: IMP from hypoxanthine
Step 1 of 1: hypoxanthine phosphoribosyltransferase (EC 2.4.2.8). Genes: hpt (FO440_04720, A0A556MUC8)
  GMP + diphosphate = guanine + 5-phospho-alpha-D-ribose 1-diphosphate [RHEA:25424]
  IMP + diphosphate = hypoxanthine + 5-phospho-alpha-D-ribose 1-diphosphate [RHEA:17973]
